Multi-process regulation > phosphatidylinositol and inositol phosphate system > degradation > 5-phosphatase activities
Sorghum bicolor, MapMan bin assignment (PLAZA 5.0)

Identifier: 27.5.2.4
Parent bin: Multi-process regulation > phosphatidylinositol and inositol phosphate system > degradation
Child terms with annotated genes: Multi-process regulation > phosphatidylinositol and inositol phosphate system > degradation > 5-phosphatase activities > type-I inositol-polyphosphate 5-phosphatase (19); Multi-process regulation > phosphatidylinositol and inositol phosphate system > degradation > 5-phosphatase activities > type-II inositol-polyphosphate 5-phosphatase (3); Multi-process regulation > phosphatidylinositol and inositol phosphate system > degradation > 5-phosphatase activities > type-IV inositol-polyphosphate 5-phosphatase (1)

Multi-process regulation > phosphatidylinositol and inositol phosphate system > degradation > 5-phosphatase activities > type-I inositol-polyphosphate 5-phosphatase (19):
LOC110433884, LOC8055287, LOC8055793, LOC8057194, LOC8059184, LOC8060726, LOC8061062, LOC8064897, LOC8065501, LOC8066414, LOC8067340, LOC8075382, LOC8075630, LOC8077025, LOC8081271, LOC8082153, LOC8083048, LOC8084384, Sobic.009G211600

Multi-process regulation > phosphatidylinositol and inositol phosphate system > degradation > 5-phosphatase activities > type-II inositol-polyphosphate 5-phosphatase (3):
- LOC8063976 (type II inositol polyphosphate 5-phosphatase 15)
- LOC8055899 (type I inositol polyphosphate 5-phosphatase 13)
- LOC8056673 (type II inositol polyphosphate 5-phosphatase 15)

Multi-process regulation > phosphatidylinositol and inositol phosphate system > degradation > 5-phosphatase activities > type-IV inositol-polyphosphate 5-phosphatase (1):
LOC8062479
